GMP biosynthesis in Methylobacterium haplocladii

Class: Purine metabolism. Proteins placed by automatic annotation (unreviewed entries).

Sub-pathway: GMP from XMP (L-Gln route)
Step 1 of 1: GMP synthase (glutamine-hydrolyzing) (EC 6.3.5.2). Genes: guaA (MHA02_09640, A0A512ILI2)
  XMP + L-glutamine + ATP + H2O = GMP + L-glutamate + AMP + diphosphate + 2 H(+) [RHEA:11680]
